Lipoprotein biosynthesis (signal peptide cleavage) in Gracilibacillus ureilyticus

Class: Protein modification. Proteins placed by automatic annotation (unreviewed entries).

Other members. Genes: lspA (SAMN04487944_10130, A0A1H9KZM5)
